# Secondary metabolism > phenolics > flavonoid biosynthesis > dihydroflavonols > flavanone 3-hydroxylase

Organism: Carica papaya
Source: MapMan bin assignment (PLAZA 5.0)

Genes assigned to this bin (1):
- Cpa.g.sc6.253

Identifier: 9.2.2.5.3
Parent bin: Secondary metabolism > phenolics > flavonoid biosynthesis > dihydroflavonols
